Type IV secretion system in Prescottella equi DSSKP-R-001

Genome GCF_003013675.1 (Actinomycetota); 2 of 18 orthologous groups present.

- VirB4, Type IV secretion system ATPase VirB4 (COG3451): C7H75_RS25550 (WP_011114837.1, 591 aa)
- VirD4, Type IV secretion/DNA transfer system ATPase VirD4/TraG/TraD (COG3505): C7H75_RS25530 (WP_010900396.1, 670 aa)
Not found in this genome: VirB1 (COG6031), VirB2 (COG3838), VirB3 (COG3702), VirB5 (COG6032), VirB6 (COG3704), VirB7 (COG6033), VirB8 (COG3736), VirB9 (COG3504), VirB10 (COG2948), VirB11 (COG0630), VirD2 (COG3843), VirJ (COG3946), TraF (COG4959), TrbD (COG5268), TrbF (COG3701), TrbL (COG3846)
